AGORA2 Mycoplasma hominis ATCC 27545: Fatty acid synthesis
Organism: Mycoplasma hominis ATCC 27545
49 reactions.
Reactions are grouped by the subsystem they have in other AGORA2 strains.

- 10-methyl-3-hydroxy-dodecanoyl-ACP -> 10-methyl-trans-dodec-2-enoyl-ACP + H2O in the cytoplasm. 10-methyl-3-hydroxy-dodecanoyl-ACP hydro-lyase (EC 4.2.1.59), no gene assigned.
- 10-methyl-trans-dodec-2-enoyl-ACP + H+ + NADPH -> 10-methyl-dodecanoyl-ACP + NADP+ in the cytoplasm. 10mtddec2eACP[c][e]:nad[c]P+ oxidoreductase (A-specific) (EC 1.3.1.10), no gene assigned.
- 10-methyl-dodecanoyl-ACP + H+ + Malonyl-[acyl-carrier protein] -> 12-methyl-3-oxo-tetra-decanoyl-ACP + acyl carrier protein + CO2 in the cytoplasm. 10-methyl-dodecanoyl-ACPmalonyl-[acyl-carrier-protein] C-acyltransferase (decarboxylating) (EC 2.3.1.41), no gene assigned.
- 12-methyl-3-oxo-tetra-decanoyl-ACP + H+ + NADPH <-> 12-methyl-3-hydroxy-tetra-decanoyl-ACP + NADP+ in the cytoplasm. 12-methyl-3-oxo-tetra-decanoyl-ACPNADP+ oxidoreductase (EC 1.1.1.100), no gene assigned.
- 12-methyl-3-hydroxy-tetra-decanoyl-ACP -> 12-methyl-trans-tetra-dec-2-enoyl-ACP + H2O in the cytoplasm. 12-methyl-3-hydroxy-tetra-decanoyl-ACP hydro-lyase (EC 4.2.1.59), no gene assigned.
- 12-methyl-trans-tetra-dec-2-enoyl-ACP + H+ + NADH -> 12-methyl-tetra-decanoyl-ACP + NAD+ in the cytoplasm. 12-methyl-trans-tetra-dec-2-enoyl-ACPNAD+ oxidoreductase (A-specific) (EC 1.3.1.9), no gene assigned.
- 12-methyl-tetra-decanoyl-ACP + H+ + Malonyl-[acyl-carrier protein] -> 14-methyl-3-oxo-hexa-decanoyl-ACP + acyl carrier protein + CO2 in the cytoplasm. 12-methyl-tetra-decanoyl-ACPmalonyl-[acyl-carrier-protein] C-acyltransferase (decarboxylating) (EC 2.3.1.41), no gene assigned.
- 14-methyl-3-oxo-hexa-decanoyl-ACP + H+ + NADPH <-> 14-methyl-3-hydroxy-hexa-decanoyl-ACP + NADP+ in the cytoplasm. 14-methyl-3-oxo-hexa-decanoyl-ACPNADP+ oxidoreductase (EC 1.1.1.100), no gene assigned.
- 14-methyl-3-hydroxy-hexa-decanoyl-ACP -> 14-methyl-trans-hexa-dec-2-enoyl-ACP + H2O in the cytoplasm. 14-methyl-3-hydroxy-hexa-decanoyl-ACP hydro-lyase (EC 4.2.1.59), no gene assigned.
- 14-methyl-trans-hexa-dec-2-enoyl-ACP + H+ + NADPH -> 14-methyl-hexa-decanoyl-ACP + NADP+ in the cytoplasm. 14mtpalm2eACP[c][e]:nad[c]P+ oxidoreductase (A-specific) (EC 1.3.1.10), no gene assigned.
- 7 acyl carrier protein + 7 CO2 + 8 H2O + 16 NADP+ + Octadecanoyl-ACP (n-C18:0ACP) -> Acetoacetyl-ACP + 23 H+ + 7 Malonyl-[acyl-carrier protein] + 16 NADPH in the cytoplasm. Fatty acid biosynthesis (n-C18:0), reversed, no gene assigned.
- 11-methyl-dodecanoyl-ACP + H+ + Malonyl-[acyl-carrier protein] -> 13-methyl-3-oxo-tetra-decanoyl-ACP + acyl carrier protein + CO2 in the cytoplasm. 11-methyl-dodecanoyl-ACPmalonyl-[acyl-carrier-protein] C-acyltransferase (decarboxylating) (EC 2.3.1.41), no gene assigned.
- 13-methyl-3-oxo-tetra-decanoyl-ACP + H+ + NADPH <-> 13-methyl-3-hydroxy-tetra-decanoyl-ACP + NADP+ in the cytoplasm. 13-methyl-3-oxo-tetra-decanoyl-ACPNADP+ oxidoreductase (EC 1.1.1.100), no gene assigned.
- 13-methyl-3-hydroxy-tetra-decanoyl-ACP -> 13-methyl-trans-tetra-dec-2-enoyl-ACP + H2O in the cytoplasm. 13-methyl-3-hydroxy-tetra-decanoyl-ACP hydro-lyase (EC 4.2.1.59), no gene assigned.
- 13-methyl-trans-tetra-dec-2-enoyl-ACP + H+ + NADH -> 13-methyl-tetra-decanoyl-ACP + NAD+ in the cytoplasm. 13-methyl-trans-tetra-dec-2-enoyl-ACPNAD+ oxidoreductase (A-specific) (EC 1.3.1.9), no gene assigned.
- 13-methyl-tetra-decanoyl-ACP + H+ + Malonyl-[acyl-carrier protein] -> 15-methyl-3-oxo-hexa-decanoyl-ACP + acyl carrier protein + CO2 in the cytoplasm. 13-methyl-tetra-decanoyl-ACPmalonyl-[acyl-carrier-protein] C-acyltransferase (decarboxylating) (EC 2.3.1.41), no gene assigned.
- 15-methyl-3-oxo-hexa-decanoyl-ACP + H+ + NADPH <-> 15-methyl-3-hydroxy-hexa-decanoyl-ACP + NADP+ in the cytoplasm. 15-methyl-3-oxo-hexa-decanoyl-ACPNADP+ oxidoreductase (EC 1.1.1.100), no gene assigned.
- 15-methyl-3-hydroxy-hexa-decanoyl-ACP -> 15-methyl-trans-hexa-dec-2-enoyl-ACP + H2O in the cytoplasm. 15-methyl-3-hydroxy-hexa-decanoyl-ACP hydro-lyase (EC 4.2.1.59), no gene assigned.
- 15-methyl-trans-hexa-dec-2-enoyl-ACP + H+ + NADPH -> 15-methyl-hexa-decanoyl-ACP + NADP+ in the cytoplasm. 15mtpalm2eACP[c][e]:nad[c]P+ oxidoreductase (A-specific) (EC 1.3.1.10), no gene assigned.
- 3-methylbutanoyl-ACP,isovaleryl-ACP + H+ + Malonyl-[acyl-carrier protein] -> 5-methyl-3-oxo-hexanoyl-ACP + acyl carrier protein + CO2 in the cytoplasm. 3-methylbutanoyl-ACPmalonyl-[acyl-carrier-protein] C-acyltransferase (decarboxylating) (EC 2.3.1.41), no gene assigned.
- 5-methyl-3-oxo-hexanoyl-ACP + H+ + NADPH <-> 5-methyl-3-hydroxy-hexanoyl-ACP + NADP+ in the cytoplasm. 5-methyl-3-oxo-hexanoyl-ACPNADP+ oxidoreductase (EC 1.1.1.100), no gene assigned.
- 5-methyl-3-hydroxy-hexanoyl-ACP -> 5-methyl-trans-hex-2-enoyl-ACP + H2O in the cytoplasm. 5-methyl-3-hydroxy-hexanoyl-ACP hydro-lyase (EC 4.2.1.59), no gene assigned.
- 5-methyl-trans-hex-2-enoyl-ACP + H+ + NADPH -> 5-methyl-hexanoyl-ACP + NADP+ in the cytoplasm. 5mthex2eACP[c][e]:nad[c]P+ oxidoreductase (A-specific) (EC 1.3.1.10), no gene assigned.
- 5-methyl-hexanoyl-ACP + H+ + Malonyl-[acyl-carrier protein] -> 7-methyl-3-oxo-octanoyl-ACP + acyl carrier protein + CO2 in the cytoplasm. 5-methyl-hexanoyl-ACPmalonyl-[acyl-carrier-protein] C-acyltransferase (decarboxylating) (EC 2.3.1.41), no gene assigned.
- 7-methyl-3-oxo-octanoyl-ACP + H+ + NADPH <-> 7-methyl-3-hydroxy-octanoyl-ACP + NADP+ in the cytoplasm. 7-methyl-3-oxo-octanoyl-ACPNADP+ oxidoreductase (EC 1.1.1.100), no gene assigned.
- 7-methyl-3-hydroxy-octanoyl-ACP -> 7-methyl-trans-oct-2-enoyl-ACP + H2O in the cytoplasm. 7-methyl-3-hydroxy-octanoyl-ACP hydro-lyase (EC 4.2.1.59), no gene assigned.
- 7-methyl-trans-oct-2-enoyl-ACP + H+ + NADH -> 7-methyl-octanoyl-ACP + NAD+ in the cytoplasm. 7-methyl-trans-oct-2-enoyl-ACPNAD+ oxidoreductase (A-specific) (EC 1.3.1.9), no gene assigned.
- 7-methyl-octanoyl-ACP + H+ + Malonyl-[acyl-carrier protein] -> 9-methyl-3-oxo-decanoyl-ACP + acyl carrier protein + CO2 in the cytoplasm. 7-methyl-octanoyl-ACPmalonyl-[acyl-carrier-protein] C-acyltransferase (decarboxylating) (EC 2.3.1.41), no gene assigned.
- 9-methyl-3-oxo-decanoyl-ACP + H+ + NADPH <-> 9-methyl-3-hydroxy-decanoyl-ACP + NADP+ in the cytoplasm. 9-methyl-3-oxo-decanoyl-ACPNADP+ oxidoreductase (EC 1.1.1.100), no gene assigned.
- 9-methyl-3-hydroxy-decanoyl-ACP -> 9-methyl-trans-dec-2-enoyl-ACP + H2O in the cytoplasm. 9-methyl-3-hydroxy-decanoyl-ACP hydro-lyase (EC 4.2.1.59), no gene assigned.
- 9-methyl-trans-dec-2-enoyl-ACP + H+ + NADH -> 9-methyl-decanoyl-ACP + NAD+ in the cytoplasm. 9-methyl-trans-dec-2-enoyl-ACPNAD+ oxidoreductase (A-specific) (EC 1.3.1.9), no gene assigned.
- 9-methyl-decanoyl-ACP + H+ + Malonyl-[acyl-carrier protein] -> 11-methyl-3-oxo-dodecanoyl-ACP + acyl carrier protein + CO2 in the cytoplasm. 9-methyl-decanoyl-ACPmalonyl-[acyl-carrier-protein] C-acyltransferase (decarboxylating) (EC 2.3.1.41), no gene assigned.
- 11-methyl-3-oxo-dodecanoyl-ACP + H+ + NADPH <-> 11-methyl-3-hydroxy-dodecanoyl-ACP + NADP+ in the cytoplasm. 11-methyl-3-oxo-dodecanoyl-ACPNADP+ oxidoreductase (EC 1.1.1.100), no gene assigned.
- 11-methyl-3-hydroxy-dodecanoyl-ACP -> 11-methyl-trans-dodec-2-enoyl-ACP + H2O in the cytoplasm. 11-methyl-3-hydroxy-dodecanoyl-ACP hydro-lyase (EC 4.2.1.59), no gene assigned.
- 11-methyl-trans-dodec-2-enoyl-ACP + H+ + NADH -> 11-methyl-dodecanoyl-ACP + NAD+ in the cytoplasm. 11-methyl-trans-dodec-2-enoyl-ACPNAD+ oxidoreductase (A-specific) (EC 1.3.1.9), no gene assigned.
- 2-methylbutanoyl-ACP,2-methylbutyryl-ACP + H+ + Malonyl-[acyl-carrier protein] -> 4-methyl-3-oxo-hexanoyl-ACP + acyl carrier protein + CO2 in the cytoplasm. 4-methyl-3-oxo-hexanoyl-ACPmalonyl-[acyl-carrier-protein] C-acyltransferase (decarboxylating) (EC 2.3.1.41), no gene assigned.
- 4-methyl-3-oxo-hexanoyl-ACP + H+ + NADPH <-> 4-methyl-3-hydroxy-hexanoyl-ACP + NADP+ in the cytoplasm. 4-methyl-3-oxo-hexanoyl-ACPNADP+ oxidoreductase (EC 1.1.1.100), no gene assigned.
- 4-methyl-3-hydroxy-hexanoyl-ACP -> 4-methyl-trans-hex-2-enoyl-ACP + H2O in the cytoplasm. 4-methyl-3-hydroxy-hexanoyl-ACP hydro-lyase (EC 4.2.1.59), no gene assigned.
- 4-methyl-trans-hex-2-enoyl-ACP + H+ + NADPH -> 4-methyl-hexanoyl-ACP + NADP+ in the cytoplasm. 4mthex2eACP[c][e]:nad[c]P+ oxidoreductase (A-specific) (EC 1.3.1.10), no gene assigned.
- 4-methyl-hexanoyl-ACP + H+ + Malonyl-[acyl-carrier protein] -> 6-methyl-3-oxo-octanoyl-ACP + acyl carrier protein + CO2 in the cytoplasm. 4-methyl-hexanoyl-ACPmalonyl-[acyl-carrier-protein] C-acyltransferase (decarboxylating) (EC 2.3.1.41), no gene assigned.
- 6-methyl-3-oxo-octanoyl-ACP + H+ + NADPH <-> 6-methyl-3-hydroxy-octanoyl-ACP + NADP+ in the cytoplasm. 6-methyl-3-oxo-octanoyl-ACPNADP+ oxidoreductase (EC 1.1.1.100), no gene assigned.
- 6-methyl-3-hydroxy-octanoyl-ACP -> 6-methyl-trans-oct-2-enoyl-ACP + H2O in the cytoplasm. 6-methyl-3-hydroxy-octanoyl-ACP hydro-lyase (EC 4.2.1.59), no gene assigned.
- 6-methyl-trans-oct-2-enoyl-ACP + H+ + NADH -> 6-methyl-octanoyl-ACP + NAD+ in the cytoplasm. 6-methyl-trans-oct-2-enoyl-ACPNAD+ oxidoreductase (A-specific) (EC 1.3.1.9), no gene assigned.
- 6-methyl-octanoyl-ACP + H+ + Malonyl-[acyl-carrier protein] -> 8-methyl-3-oxo-decanoyl-ACP + acyl carrier protein + CO2 in the cytoplasm. 6-methyl-octanoyl-ACPmalonyl-[acyl-carrier-protein] C-acyltransferase (decarboxylating) (EC 2.3.1.41), no gene assigned.
- 8-methyl-3-oxo-decanoyl-ACP + H+ + NADPH <-> 8-methyl-3-hydroxy-decanoyl-ACP + NADP+ in the cytoplasm. 8-methyl-3-oxo-decanoyl-ACPNADP+ oxidoreductase (EC 1.1.1.100), no gene assigned.
- 8-methyl-3-hydroxy-decanoyl-ACP -> 8-methyl-trans-dec-2-enoyl-ACP + H2O in the cytoplasm. 8-methyl-3-hydroxy-decanoyl-ACP hydro-lyase (EC 4.2.1.59), no gene assigned.
- 8-methyl-trans-dec-2-enoyl-ACP + H+ + NADH -> 8-methyl-decanoyl-ACP + NAD+ in the cytoplasm. 8-methyl-trans-dec-2-enoyl-ACPNAD+ oxidoreductase (A-specific) (EC 1.3.1.9), no gene assigned.
- 8-methyl-decanoyl-ACP + H+ + Malonyl-[acyl-carrier protein] -> 10-methyl-3-oxo-dodecanoyl-ACP + acyl carrier protein + CO2 in the cytoplasm. 8-methyl-decanoyl-ACPmalonyl-[acyl-carrier-protein] C-acyltransferase (decarboxylating) (EC 2.3.1.41), no gene assigned.
- 10-methyl-3-oxo-dodecanoyl-ACP + H+ + NADPH <-> 10-methyl-3-hydroxy-dodecanoyl-ACP + NADP+ in the cytoplasm. 10-methyl-3-oxo-dodecanoyl-ACPNADP+ oxidoreductase (EC 1.1.1.100), no gene assigned.